Phenylpropanoid biosynthesis in Cryptococcus neoformans
Subsystem of Cryptococcus neoformans var. grubii H99 (sysyboom/iCNG99), a genome-scale metabolic model of Cryptococcus neoformans. It holds 24 reactions and 6 genes.

1. 4-Coumarate:CoA ligase (AMP-forming) (R01616_p), EC 6.2.1.12
   CoA + ATP + 4-Coumarate -> p-Coumaroyl-CoA + H+ + Diphosphate + AMP  (peroxisome)
   Genes: CNAG_06433

2. Caffeate:CoA ligase (AMP-forming); (R01943_p), EC 6.2.1.12
   CoA + Caffeate + ATP -> H+ + Diphosphate + Caffeoyl-CoA + AMP  (peroxisome)
   Genes: CNAG_06433

3. Ferulate:CoA ligase (AMP-forming) (R02194_p), EC 6.2.1.12
   Ferulate + CoA + ATP -> H+ + Feruloyl-CoA + Diphosphate + AMP  (peroxisome)
   Genes: CNAG_06433

4. Sinapate:CoA ligase (AMP-forming) (R02221_p), EC 6.2.1.12
   Sinapate + CoA + ATP -> Sinapoyl-CoA + H+ + Diphosphate + AMP  (peroxisome)
   Genes: CNAG_06433

5. trans-Cinnamate:CoA ligase (AMP-forming) (R02255_p), EC 6.2.1.12
   trans-Cinnamate + CoA + ATP -> H+ + Diphosphate + Cinnamoyl-CoA + AMP  (peroxisome)
   Genes: CNAG_06433

6. 4-coumarate:CoA ligase (AMP-forming) (R06583_p), EC 6.2.1.12
   CoA + ATP + 5-Hydroxyferulic acid -> H+ + Diphosphate + AMP + 5-Hydroxyferuloyl-CoA  (peroxisome)
   Genes: CNAG_06433

7. sinapoyl aldehyde:NAD oxidoreductase (R07441_c), EC 1.2.1.68
   Sinapoyl aldehyde + NAD+ + H2O -> Sinapate + NADH + 2 H+  (cytoplasm)
   Genes: CNAG_05113 or CNAG_01078 or CNAG_06628

8. sinapoyl aldehyde:NADP oxidoreductase (R07442_c), EC 1.2.1.68
   Sinapoyl aldehyde + NADP+ + H2O -> Sinapate + NADPH + 2 H+  (cytoplasm)
   Genes: CNAG_05113 or CNAG_01078 or CNAG_06628

9. Coniferyl aldehyde:NAD oxidoreductase (R05700_m), EC 1.2.1.68
   NAD+ + H2O + Coniferyl aldehyde -> NADH + 2 H+ + Ferulate  (mitochondria)
   Genes: CNAG_05113 or CNAG_01078 or CNAG_06628

10. Coniferyl aldehyde:NADP oxidoreductase (R05701_m), EC 1.2.1.68
   NADP+ + H2O + Coniferyl aldehyde -> NADPH + 2 H+ + Ferulate  (mitochondria)
   Genes: CNAG_05113 or CNAG_01078 or CNAG_06628

11. sinapoyl aldehyde:NAD oxidoreductase (R07441_m), EC 1.2.1.68
   Sinapoyl aldehyde + NAD+ + H2O -> Sinapate + NADH + 2 H+  (mitochondria)
   Genes: CNAG_05113 or CNAG_01078 or CNAG_06628

12. sinapoyl aldehyde:NADP oxidoreductase (R07442_m), EC 1.2.1.68
   Sinapoyl aldehyde + NADP+ + H2O -> Sinapate + NADPH + 2 H+  (mitochondria)
   Genes: CNAG_05113 or CNAG_01078 or CNAG_06628

13. coniferyl alcohol:NADP+ oxidoreductase (R02593_c), EC 1.1.1.194, 1.1.1.195
   NADP+ + Coniferyl alcohol <-> NADPH + H+ + Coniferyl aldehyde  (cytoplasm)
   Genes: CNAG_02903 or CNAG_01955

14. Coniferyl aldehyde:NAD oxidoreductase (R05700_c), EC 1.2.1.68
   NAD+ + H2O + Coniferyl aldehyde -> NADH + 2 H+ + Ferulate  (cytoplasm)
   Genes: CNAG_05113 or CNAG_01078 or CNAG_06628

15. Coniferyl aldehyde:NADP oxidoreductase (R05701_c), EC 1.2.1.68
   NADP+ + H2O + Coniferyl aldehyde -> NADPH + 2 H+ + Ferulate  (cytoplasm)
   Genes: CNAG_05113 or CNAG_01078 or CNAG_06628

16. Sinapyl alcohol:NADP+ oxidoreductase (R03918_c), EC 1.1.1.195
   Sinapoyl aldehyde + NADPH + H+ -> Sinapyl alcohol + NADP+  (cytoplasm)
   Genes: CNAG_02903 or CNAG_01955

17. cinnamyl-alcohol:NADP+ oxidoreductase (R06570_c), EC 1.1.1.195
   NADPH + H+ + 5-Hydroxyconiferaldehyde -> NADP+ + 5-Hydroxyconiferyl alcohol  (cytoplasm)
   Genes: CNAG_02903 or CNAG_01955

18. cinnamyl-alcohol:NADP+ oxidoreductase (R06571_c), EC 1.1.1.195
   NADPH + H+ + Caffeic aldehyde -> NADP+ + Caffeyl alcohol  (cytoplasm)
   Genes: CNAG_02903 or CNAG_01955

19. 4-coumaryl alcohol:NADP+ oxidoreductase (R07437_c), EC 1.1.1.195
   NADPH + H+ + 4-Hydroxycinnamyl aldehyde -> NADP+ + 4-Coumaryl alcohol  (cytoplasm)
   Genes: CNAG_02903 or CNAG_01955

20. coniferyl alcohol:NADP+ oxidoreductase (R02593_p), EC 1.1.1.194, 1.1.1.195
   NADP+ + Coniferyl alcohol <-> NADPH + H+ + Coniferyl aldehyde  (peroxisome)
   Genes: CNAG_02903 or CNAG_01955

21. Sinapyl alcohol:NADP+ oxidoreductase (R03918_p), EC 1.1.1.195
   Sinapoyl aldehyde + NADPH + H+ -> Sinapyl alcohol + NADP+  (peroxisome)
   Genes: CNAG_02903 or CNAG_01955

22. cinnamyl-alcohol:NADP+ oxidoreductase (R06570_p), EC 1.1.1.195
   NADPH + H+ + 5-Hydroxyconiferaldehyde -> NADP+ + 5-Hydroxyconiferyl alcohol  (peroxisome)
   Genes: CNAG_02903 or CNAG_01955

23. cinnamyl-alcohol:NADP+ oxidoreductase (R06571_p), EC 1.1.1.195
   NADPH + H+ + Caffeic aldehyde -> NADP+ + Caffeyl alcohol  (peroxisome)
   Genes: CNAG_02903 or CNAG_01955

24. 4-coumaryl alcohol:NADP+ oxidoreductase (R07437_p), EC 1.1.1.195
   NADPH + H+ + 4-Hydroxycinnamyl aldehyde -> NADP+ + 4-Coumaryl alcohol  (peroxisome)
   Genes: CNAG_02903 or CNAG_01955

Genes: CNAG_06433, CNAG_05113, CNAG_01078, CNAG_06628, CNAG_02903, CNAG_01955